Organism: Erigeron canadensis
Source: MapMan bin assignment (PLAZA 5.0)

Chloroplast-tRNA adenosine deaminase (2):
ECA233G2219, ECA234G1298

MapMan bin: RNA processing > organelle machinery > RNA modification > A-to-I RNA editing
Identifier: 16.11.3.4
Parent bin: RNA processing > organelle machinery > RNA modification
Child terms with annotated genes: RNA processing > organelle machinery > RNA modification > A-to-I RNA editing > chloroplast-tRNA adenosine deaminase (2)
